Organism: Solitalea longa. Proteins placed by automatic annotation (unreviewed entries).

Sub-pathway: isopentenyl diphosphate from 1-deoxy-D-xylulose 5-phosphate
Step 1 of 6: 1-deoxy-D-xylulose-5-phosphate reductoisomerase (EC 1.1.1.267). Genes: dxr (C3K47_04845, A0A2S5A699)
  2-C-methyl-D-erythritol 4-phosphate + NADP(+) = 1-deoxy-D-xylulose 5-phosphate + NADPH + H(+) [RHEA:13717]
Step 2 of 6: 2-C-methyl-D-erythritol 4-phosphate cytidylyltransferase (EC 2.7.7.60). Genes: ispD (C3K47_12190, A0A2S5A039)
  2-C-methyl-D-erythritol 4-phosphate + CTP + H(+) = 4-CDP-2-C-methyl-D-erythritol + diphosphate [RHEA:13429]
Step 3 of 6: 4-(cytidine 5'-diphospho)-2-C-methyl-D-erythritol kinase (EC 2.7.1.148). Genes: ispE (C3K47_12780, A0A2S5A0E8)
  4-CDP-2-C-methyl-D-erythritol + ATP = 4-CDP-2-C-methyl-D-erythritol 2-phosphate + ADP + H(+) [RHEA:18437]
Step 4 of 6: 2-C-methyl-D-erythritol 2,4-cyclodiphosphate synthase (EC 4.6.1.12). Genes: ispF (C3K47_00355, A0A2S5A9R1)
  4-CDP-2-C-methyl-D-erythritol 2-phosphate = 2-C-methyl-D-erythritol 2,4-cyclic diphosphate + CMP [RHEA:23864]
Step 5 of 6: (E)-4-hydroxy-3-methylbut-2-enyl-diphosphate synthase (flavodoxin) (EC 1.17.7.3); (E)-4-hydroxy-3-methylbut-2-enyl-diphosphate synthase (ferredoxin) (EC 1.17.7.1). Genes: ispG (C3K47_09915, A0A2S5A297)
  (2E)-4-hydroxy-3-methylbut-2-enyl diphosphate + oxidized [flavodoxin] + H2O + 2 H(+) = 2-C-methyl-D-erythritol 2,4-cyclic diphosphate + reduced [flavodoxin] [RHEA:43604]
  (2E)-4-hydroxy-3-methylbut-2-enyl diphosphate + 2 oxidized [2Fe-2S]-[ferredoxin] + H2O = 2-C-methyl-D-erythritol 2,4-cyclic diphosphate + 2 reduced [2Fe-2S]-[ferredoxin] + H(+) [RHEA:26119]
Step 6 of 6: 4-hydroxy-3-methylbut-2-enyl diphosphate reductase (EC 1.17.7.4). Genes: ispH (C3K47_18360, A0A2S4ZXZ7)
  isopentenyl diphosphate + 2 oxidized [2Fe-2S]-[ferredoxin] + H2O = (2E)-4-hydroxy-3-methylbut-2-enyl diphosphate + 2 reduced [2Fe-2S]-[ferredoxin] + 2 H(+) [RHEA:24488]
  dimethylallyl diphosphate + 2 oxidized [2Fe-2S]-[ferredoxin] + H2O = (2E)-4-hydroxy-3-methylbut-2-enyl diphosphate + 2 reduced [2Fe-2S]-[ferredoxin] + 2 H(+) [RHEA:24825]

Pathway: isopentenyl diphosphate biosynthesis via DXP pathway (isoprenoid biosynthesis) in Solitalea longa.
